Cysteine Metabolism in Streptococcus phocae subsp salmonis C 4
Subsystem of EMBL GEMs Streptococcus phocae subsp salmonis C 4, a genome-scale metabolic model of Streptococcus phocae subsp salmonis C 4. It holds 9 reactions and 5 genes.
The model file names no subsystems; reactions are grouped by the subsystem or pathway that their identifiers have in BiGG, VMH, KEGG or MetaCyc, so a group may be only a fragment of its pathway.

1. Alanyl aminopeptidase (cys-gly), EC 3.4.13.18
   Cys-Gly + H2O → L-Cysteine + Glycine  (cytosol)
   Genes: WP_037594147.1

2. Cysteine synthase  Thiosulfate, EC 2.5.1.47, 2.5.1.49, 4.2.99.8
   O-Acetyl-L-serine + Reduced thioredoxin + Thiosulfate ⇌ Acetate + L-Cysteine + H+ + Sulfite + Oxidized thioredoxin  (cytosol)
   Genes: WP_037596423.1

3. Cysteine desulfurase
   L-Cysteine → L-Alanine + Sulfur  (cytosol)
   Genes: WP_037594147.1

4. Sulfite reductase  NADPH2, EC 1.8.1.2
   5 H+ + 3 NADPH + Sulfite → 3 H2O + Hydrogen sulfide + 3 NADP+  (cytosol)
   Genes: WP_037595106.1

5. Cysteine synthase, EC 2.5.1.65
   O-Acetyl-L-serine + Hydrogen sulfide → Acetate + L-Cysteine + H+  (cytosol)
   Genes: WP_037596423.1

6. Cysteine synthase, EC 2.5.1.47, 2.5.1.65
   O-Acetyl-L-serine + Hydrogen sulfide → Acetate + L-Cysteine  (cytosol)
   Genes: WP_037596423.1

7. Sulfate adenyltransferase, EC 2.7.7.4
   ATP + GTP + H2O + Sulfate → Adenosine 5'-phosphosulfate + GDP + Phosphate + Diphosphate  (cytosol)
   Genes: WP_037595142.1

8. Serine O-acetyltransferase, EC 2.3.1.30
   Acetyl-CoA + L-Serine ⇌ O-Acetyl-L-serine + CoA  (cytosol)
   Genes: WP_037596441.1

9. O-acetyl-L-serine sulfhydrylase, EC 2.5.1.47
   O-Acetyl-L-serine + Thiosulfate → Acetate + S-Sulfo-L-cysteine  (cytosol)
   Genes: WP_037596423.1